Carbohydrate-active enzymes of one genome, by CAZy family (locus or protein name [GenBank protein]).
Glycoside Hydrolases (GH) in 39 proteins; GlycosylTransferases (GT) in 46 proteins; Carbohydrate Esterases (CE) in 5 proteins; Carbohydrate-Binding Modules (CBM) in 5 proteins

GH1
  SELR_02430 (BglA) [BAL81951.1]
  SELR_04330 (LacG) [BAL82141.1]
  SELR_04620 (BglA) [BAL82170.1]
  SELR_19220 [BAL83630.1]
  SELR_22560 (BglA) [BAL83964.1]
  SELR_pSRC201110 (BglH) [BAL84645.1]
GH2
  SELR_24330 (LacZ) [BAL84141.1]
GH3
  SELR_03290 [BAL82037.1]
  SELR_22660 (BglX) [BAL83974.1]
GH4
  SELR_19050 (GlvA) [BAL83613.1]
GH9
  SELR_04640 (CeL) [BAL82172.1]
GH13
  SELR_00930 (GlgB) [BAL81801.1]
  SELR_27190 [BAL84427.1]
GH16
  SELR_04630 [BAL82171.1]
GH18
  SELR_02060 [BAL81914.1]
GH23
  SELR_05420 [BAL82250.1]
  SELR_13210 [BAL83029.1]
  SELR_15020 [BAL83210.1]
  SELR_pSRC400380 [BAL84689.1]
GH26
  SELR_19210 [BAL83629.1]
GH28
  SELR_01400 [BAL81848.1]
  SELR_01360 [BAL81844.1]
GH32
  SELR_00140 [BAL81722.1]
  SELR_pSRC101700 [BAL84977.1]
  SELR_pSRC101820 [BAL84989.1]
  SELR_pSRC101850 [BAL84992.1]
GH36
  SELR_24320 (AgA) [BAL84140.1]
GH53+CBM61
  SELR_04260 [BAL82134.1]
GH78
  SELR_pSRC201150 [BAL84649.1]
GH84
  SELR_08510 [BAL82559.1]
GH105
  SELR_01380 [BAL81846.1]
GH170
  SELR_15910 [BAL83299.1]
  SELR_25220 [BAL84230.1]
GHnc
  SELR_20180 [BAL83726.1]
  SELR_25670 [BAL84275.1]
GT2
  SELR_02040 [BAL81912.1]
  SELR_05770 [BAL82285.1]
  SELR_17310 [BAL83439.1]
  SELR_20900 [BAL83798.1]
  SELR_23560 [BAL84064.1]
  SELR_24490 [BAL84157.1]
  SELR_24570 [BAL84165.1]
  SELR_26880 [BAL84396.1]
  SELR_05910 [BAL82299.1]
  SELR_17350 [BAL83443.1]
  SELR_23590 [BAL84067.1]
  SELR_23610 [BAL84069.1]
GT2+GT2
  SELR_24580 [BAL84166.1]
GT2+GT2+GT2
  SELR_24550 [BAL84163.1]
GT4
  SELR_05780 [BAL82286.1]
  SELR_05800 [BAL82288.1]
  SELR_17300 [BAL83438.1]
  SELR_26870 [BAL84395.1]
  SELR_26890 [BAL84397.1]
GT5
  SELR_04410 (GlgA) [BAL82149.1]
GT8
  SELR_02940 [BAL82002.1]
  SELR_08640 (fragment) [BAL82572.1]
  SELR_08660 [BAL82574.1]
GT9
  SELR_03770 [BAL82085.1]
  SELR_26570 [BAL84365.1]
  SELR_26590 [BAL84367.1]
GT17
  SELR_26480 [BAL84356.1]
GT19
  SELR_25950 (LpxB) [BAL84303.1]
GT26
  SELR_20930 (TagA) [BAL83801.1]
GT28
  SELR_04190 (MurG) [BAL82127.1]
  SELR_21780 (UgtP) [BAL83886.1]
GT30
  SELR_25930 [BAL84301.1]
GT35
  SELR_04390 (GlgP) [BAL82147.1]
GT41
  SELR_22350 [BAL83943.1]
  SELR_24520 [BAL84160.1]
  SELR_24540 [BAL84162.1]
  SELR_26310 [BAL84339.1]
GT51
  SELR_19680 [BAL83676.1]
  SELR_20120 [BAL83720.1]
GT119
  SELR_23970 (RodA) [BAL84105.1]
  SELR_04950 [BAL82203.1]
  SELR_17570 (FtsW) [BAL83465.1]
GT121
  SELR_10380 [BAL82746.1]
GT122
  SELR_26860 [BAL84394.1]
  SELR_05790 [BAL82287.1]
GTnc
  SELR_23670 [BAL84075.1]
CE2
  SELR_19290 [BAL83637.1]
CE4
  SELR_06300 [BAL82338.1]
  SELR_02030 [BAL81911.1]
CE9
  SELR_21340 [BAL83842.1]
CE11
  SELR_25990 [BAL84307.1]
CBM27
  SELR_19190 (fragment) [BAL83627.1]
CBM34+GH13
  SELR_27160 [BAL84424.1]
CBM34+GH13+GH77
  SELR_04420 [BAL82150.1]
CBM48+GH13
  SELR_04400 (GlgB) [BAL82148.1]

The entry described above is Selenomonas ruminantium subsp. lactilytica TAM6421.